Coenzyme A biosynthesis in Pseudomonas abyssi

Class: Cofactor biosynthesis. Proteins placed by automatic annotation (unreviewed entries).

Sub-pathway: CoA from (R)-pantothenate
Step 1 of 5: pantothenate kinase (EC 2.7.1.33). Genes: coaX (CNQ84_20025, A0A2A3MCM1)
  (R)-pantothenate + ATP = (R)-4'-phosphopantothenate + ADP + H(+) [RHEA:16373]
Step 3 of 5: phosphopantothenoylcysteine decarboxylase (EC 4.1.1.36); phosphopantothenate--cysteine ligase (CTP) (EC 6.3.2.5). Genes: coaBC (CNQ84_10490, A0A2A3MHQ3)
  N-[(R)-4-phosphopantothenoyl]-L-cysteine + H(+) = (R)-4'-phosphopantetheine + CO2 [RHEA:16793]
  (R)-4'-phosphopantothenate + L-cysteine + CTP = N-[(R)-4-phosphopantothenoyl]-L-cysteine + CMP + diphosphate + H(+) [RHEA:19397]
Step 4 of 5: pantetheine-phosphate adenylyltransferase (EC 2.7.7.3). Genes: coaD (CNQ84_19040, A0A2A3MCZ5), coaD (ASB58_17625, A0A395QYB1)
  (R)-4'-phosphopantetheine + ATP + H(+) = 3'-dephospho-CoA + diphosphate [RHEA:19801]
Step 5 of 5: dephospho-CoA kinase (EC 2.7.1.24). Genes: coaE (CNQ84_20080, A0A2A3MCE9)
  3'-dephospho-CoA + ATP = ADP + CoA + H(+) [RHEA:18245]

Not placed at a step:
Other members. Genes: coaE (ASB58_02075, A0ACD6B2B6), coaX (ASB58_19480, A0ACD6B2D8), coaBC (ASB58_17500, A0ACD6B3G3)
